One subsystem of AGORA2 Bacillus cereus Rock1 3, a genome-scale metabolic model of Bacillus cereus Rock1 3, version 2.01: 7 reactions and 13 genes.

reaction | equation | compartment | EC | gene rule | PMID
S-adenosyl-L-methionine:dTDP-3-amino-3,4,6-trideoxy-alpha-D-glucopyranose 3-N,N-dimethyltransferase | 2 S-Adenosyl-L-methionine + dTDP-3-amino-3,4,6-trideoxy-alpha-D-glucose <-> 2 S-Adenosyl-L-homocysteine + dTDP-alpha-D-desosamine + 2 H+ | cytosol | - | I0K03_RS05955 [WP_000428841.1] or BCERE0017_RS05360 | -
S-adenosyl-L-methionine:dTDP-4-oxo-2,6-dideoxy-L-mannose methyltransferase | S-Adenosyl-L-methionine + dTDP-4-oxo-2,6-dideoxy-L-mannose <-> S-Adenosyl-L-homocysteine + dTDP-3-methyl-4-oxo-2,6-dideoxy-L-glucose + H+ | cytosol | - | I0K03_RS05955 [WP_000428841.1] or BCERE0017_RS05360 | -
CDP-3,6-dideoxy-D-glucose 2-epimerase | CDP-3,6-dideoxy-D-glucose <-> CDP-3,6-dideoxy-D-mannose | cytosol | - | BCERE0017_RS24090 or WP_000140137.1 | -
ADP:glucose-1-phosphate adenylyltransferase | ADP + D-Glucose 1-phosphate + H+ <-> ADP alpha-D-glucoside(2-) + phosphate | cytosol | - | WP_000213327.1 | -
Glucose-1-Phosphate Thymidylyltransferase | dTTP + D-Glucose 1-phosphate + H+ -> dTDP-glucose(2-) + Diphosphate | cytosol | 2.7.7.24 | BCERE0017_RS05390 | -
DTDPglucose 4, 6-Dehydratase | dTDP-glucose(2-) -> dTDP-4-dehydro-6-deoxy-alpha-D-glucose(2-) + H2O | cytosol | 4.2.1.46 | BCERE0017_RS02110 or WP_001024154.1 or BCERE0017_RS05400 or BCERE0017_RS12130 or WP_000689419.1 | -
ATP:D-ribose-5-phosphate 1-phosphotransferase | ATP + alpha-D-Ribose 5-phosphate <-> ADP + H+ + D-Ribose 1,5-bisphosphate | cytosol | - | WP_000280856.1 or BCERE0017_RS25335 | -

Subsystem: Nucleotide sugar metabolism